Cofactor and Prosthetic Group Biosynthesis in Paraburkholderia sprentiae WSM5005
Subsystem of EMBL GEMs Paraburkholderia sprentiae WSM5005, a genome-scale metabolic model of Paraburkholderia sprentiae WSM5005. It holds 141 reactions and 135 genes.
The model file names no subsystems; reactions are grouped by the subsystem or pathway that their identifiers have in BiGG, VMH, KEGG or MetaCyc, so a group may be only a fragment of its pathway.

reaction | equation | compartment | EC | gene rule | PMID
ADCS: 4-amino-4-deoxychorismate synthase | Chorismate + L-Glutamine -> 4-amino-4-deoxychorismate + L-Glutamate | cytosol | 2.6.1.85 | WP_027196759.1 | -
ADCL: 4-aminobenzoate synthase | 4-amino-4-deoxychorismate -> 4-Aminobenzoate + H+ + Pyruvate | cytosol | 4.1.3.38 | WP_027196759.1 or WP_027197705.1 | -
DHPS2: Dihydropteroate synthase | 4-Aminobenzoate + 6-hydroxymethyl-dihydropterin pyrophosphate -> Dihydropteroate + Diphosphate | cytosol | 2.5.1.15 | WP_034480077.1 | -
DHFS: Dihydrofolate synthase | ATP + Dihydropteroate + L-Glutamate -> ADP + 7,8-Dihydrofolate + H+ + Phosphate | cytosol | 6.3.2.17 | WP_027195347.1 | -
DHFR: Dihydrofolate reductase | 7,8-Dihydrofolate + H+ + NADPH <-> NADP+ + 5,6,7,8-Tetrahydrofolate | cytosol | 1.5.1.3 | WP_027198398.1 | -
DXPS: 1-deoxy-D-xylulose 5-phosphate synthase | Glyceraldehyde 3-phosphate + H+ + Pyruvate -> CO2 + 1-deoxy-D-xylulose 5-phosphate | cytosol | 2.2.1.7 | WP_027195295.1 | -
DXPRIi: 1-deoxy-D-xylulose reductoisomerase | 1-deoxy-D-xylulose 5-phosphate + H+ + NADPH -> 2-C-methyl-D-erythritol 4-phosphate + NADP+ | cytosol | 1.1.1.267 | WP_027197993.1 | -
MEPCT: 2-C-methyl-D-erythritol 4-phosphate cytidylyltransferase | 2-C-methyl-D-erythritol 4-phosphate + CTP + H+ -> 4-(cytidine 5'-diphospho)-2-C-methyl-D-erythritol + Diphosphate | cytosol | 2.7.7.60 | WP_027197621.1 | -
CDPMEK: 4-(cytidine 5'-diphospho)-2-C-methyl-D-erythritol kinase | 4-(cytidine 5'-diphospho)-2-C-methyl-D-erythritol + ATP -> 2-phospho-4-(cytidine 5'-diphospho)-2-C-methyl-D-erythritol + ADP + H+ | cytosol | 2.7.1.148 | WP_027199621.1 | -
MECDPS: 2-C-methyl-D-erythritol 2,4-cyclodiphosphate synthase | 2-phospho-4-(cytidine 5'-diphospho)-2-C-methyl-D-erythritol -> 2-C-methyl-D-erythritol 2,4-cyclodiphosphate + CMP | cytosol | 4.6.1.12 | WP_027197622.1 | -
MECDPDH2: 2C-methyl-D-erythritol 2,4 cyclodiphosphate dehydratase | 2-C-methyl-D-erythritol 2,4-cyclodiphosphate + NADH -> 1-hydroxy-2-methyl-2-(E)-butenyl 4-diphosphate + H2O + NAD+ | cytosol | - | WP_027198079.1 or WP_027199343.1 | -
DMPPS: 1-hydroxy-2-methyl-2-(E)-butenyl 4-diphosphate reductase (dmpp) | H+ + 1-hydroxy-2-methyl-2-(E)-butenyl 4-diphosphate + NADH -> Dimethylallyl diphosphate + H2O + NAD+ | cytosol | 1.17.1.2 | WP_027195460.1 or WP_027198434.1 or WP_027198613.1 | -
DMATT: Dimethylallyltranstransferase | Dimethylallyl diphosphate + Isopentenyl diphosphate -> Geranyl diphosphate + Diphosphate | cytosol | 2.5.1.1 | WP_027195296.1 | -
GRTT: Geranyltranstransferase | Geranyl diphosphate + Isopentenyl diphosphate -> Farnesyl diphosphate + Diphosphate | cytosol | 2.5.1.10 | WP_027195296.1 or WP_027195450.1 | -
HEMEOS: Heme O synthase | Farnesyl diphosphate + H2O + Protoheme -> Heme O + Diphosphate | cytosol | 2.5.1.- | WP_027199595.1 | -
OCTDPS: Octaprenyl pyrophosphate synthase | Farnesyl diphosphate + 5 Isopentenyl diphosphate -> All-trans-Octaprenyl diphosphate + 5 Diphosphate | cytosol | 2.5.1.90 | WP_027198902.1 | -
DHNAOT: 1,4-dihydroxy-2-naphthoate octaprenyltransferase | 1,4-Dihydroxy-2-naphthoate + All-trans-Octaprenyl diphosphate -> 2-Demethylmenaquinone 8 + CO2 + H+ + Diphosphate | cytosol | - | - | -
AMMQT8_2: S-adenosylmethione:2-demethylmenaquinone methyltransferase | 2-Demethylmenaquinone 8 + S-Adenosyl-L-methionine -> S-Adenosyl-L-homocysteine + H+ + Menaquinone 8 | cytosol | - | WP_027198866.1 or WP_027199669.1 | -
ASPO4: L-aspartate oxidase | L-Aspartate + Menaquinone 8 -> H+ + Iminoaspartate + Menaquinol 8 | cytosol | - | WP_027197802.1 or WP_027198617.1 | -
QULNS: Quinolinate synthase | Dihydroxyacetone phosphate + Iminoaspartate -> 2 H2O + Phosphate + Quinolinate | cytosol | 2.5.1.72 | WP_034479656.1 | -
NNDPR: Nicotinate-nucleotide diphosphorylase (carboxylating) | 2 H+ + 5-Phospho-alpha-D-ribose 1-diphosphate + Quinolinate -> CO2 + Nicotinate D-ribonucleotide + Diphosphate | cytosol | 2.4.2.19 | WP_027198618.1 | -
HBZOPT: Hydroxybenzoate octaprenyltransferase | 4-Hydroxybenzoate + All-trans-Octaprenyl diphosphate -> 3-Octaprenyl-4-hydroxybenzoate + Diphosphate | cytosol | 2.5.1.39 | WP_027196737.1 | -
OPHBDC: Octaprenyl-hydroxybenzoate decarboxylase | 3-Octaprenyl-4-hydroxybenzoate + H+ -> 2-Octaprenylphenol + CO2 | cytosol | 4.1.1.98 | WP_027197776.1 or WP_027198576.1 or (WP_027197776.1 and WP_027198576.1) | -
OPHHX: 2-Octaprenylphenol hydroxylase | 2-Octaprenylphenol + 0.5 O2 -> 2-Octaprenyl-6-hydroxyphenol | cytosol | - | WP_027199672.1 | -
UDCPDPS: Undecaprenyl diphosphate synthase | Farnesyl diphosphate + 8 Isopentenyl diphosphate -> 8 Diphosphate + Undecaprenyl diphosphate | cytosol | 2.5.1, 2.5.1.31, 2.5.1. | WP_027197995.1 | -
IPDPS: 1-hydroxy-2-methyl-2-(E)-butenyl 4-diphosphate reductase (ipdp) | H+ + 1-hydroxy-2-methyl-2-(E)-butenyl 4-diphosphate + NADH -> H2O + Isopentenyl diphosphate + NAD+ | cytosol | 1.17.1.2 | WP_027195460.1 or WP_027198434.1 or WP_027198613.1 | -
PDX5PS: Pyridoxine 5'-phosphate synthase | 1-deoxy-D-xylulose 5-phosphate + NAD+ + O-Phospho-4-hydroxy-L-threonine -> CO2 + H+ + 2 H2O + NADH + Pyridoxine 5'-phosphate + Phosphate | cytosol | - | WP_034477903.1 or (WP_027198336.1 and WP_027199694.1) | -
PDX5POi: Pyridoxine 5'-phosphate oxidase | O2 + Pyridoxine 5'-phosphate -> Hydrogen peroxide + Pyridoxal 5'-phosphate | cytosol | 1.4.3.5 | WP_027198688.1 or WP_071336529.1 | -
ALATA_D2: D-alanine transaminase | D-Alanine + Pyridoxal 5'-phosphate -> Pyridoxamine 5'-phosphate + Pyruvate | cytosol | - | WP_027194137.1 or WP_027196781.1 or (WP_027194137.1 and WP_027196781.1) | -
HYPOE: Hypothetical enyme | H2O + Pyridoxamine 5'-phosphate -> Phosphate + Pyridoxamine | cytosol | 3.1.3.74 | - | -
PYDAMK: Pyridoxamine kinase | ATP + Pyridoxamine -> ADP + H+ + Pyridoxamine 5'-phosphate | cytosol | 2.7.1.35 | WP_027197326.1 | -
PYAM5PO: Pyridoxamine 5'-phosphate oxidase | H2O + O2 + Pyridoxamine 5'-phosphate -> Hydrogen peroxide + Ammonium + Pyridoxal 5'-phosphate | cytosol | 1.4.3.5 | WP_027198688.1 or WP_071336529.1 | -
ALATA_L2: Alanine transaminase | L-Alanine + Pyridoxal 5'-phosphate -> Pyridoxamine 5'-phosphate + Pyruvate | cytosol | - | WP_027194137.1 or WP_027196781.1 or (WP_027194137.1 and WP_027196781.1) | -
PYDXPP: Pyridoxal 5-phosphate phosphatase | H2O + Pyridoxal 5'-phosphate -> Phosphate + Pyridoxal | cytosol | 3.1.3.74 | WP_027197326.1 or WP_027199221.1 | -
PYDXK: Pyridoxal kinase | ATP + Pyridoxal -> ADP + H+ + Pyridoxal 5'-phosphate | cytosol | 2.7.1.35 | WP_027197326.1 | -
PDXPP: Pyridoxine 5-phosphate phosphatase | H2O + Pyridoxine 5'-phosphate -> Phosphate + Pyridoxine | cytosol | 3.1.3.74 | WP_027197326.1 | -
PYDXNK: Pyridoxine kinase | ATP + Pyridoxine -> ADP + H+ + Pyridoxine 5'-phosphate | cytosol | 2.7.1.35 | WP_027197326.1 | -
THZPSN: Thiazole phosphate synthesis | ATP + L-Cysteine + 1-deoxy-D-xylulose 5-phosphate + L-Tyrosine -> 4-Methyl-5-(2-phosphoethyl)-thiazole + L-Alanine + AMP + CO2 + H+ + H2O + Diphosphate + 4-Hydroxy-benzyl alcohol | cytosol | - | WP_027198858.1 or WP_027199035.1 | -
TMPPP: Thiamine-phosphate diphosphorylase | 2-Methyl-4-amino-5-hydroxymethylpyrimidine diphosphate + 4-Methyl-5-(2-phosphoethyl)-thiazole + H+ -> Diphosphate + Thiamin monophosphate | cytosol | 2.5.1.3 | WP_082194669.1 | -
TMPK: Thiamine-phosphate kinase | ATP + Thiamin monophosphate -> ADP + Thiamine diphosphate | cytosol | 2.7.4.16 | WP_027198858.1 | -
TDP: Thiamin pyrophosphatase | H2O + Thiamine diphosphate -> H+ + Phosphate + Thiamin monophosphate | cytosol | 3.6.1.15 | WP_027199709.1 | -
GLUCYS: Gamma-glutamylcysteine synthetase | ATP + L-Cysteine + L-Glutamate -> ADP + Gamma-L-Glutamyl-L-cysteine + H+ + Phosphate | cytosol | 6.3.2.2 | WP_027199314.1 | -
GTHS: Glutathione synthetase | ATP + Gamma-L-Glutamyl-L-cysteine + Glycine -> ADP + Reduced glutathione + H+ + Phosphate | cytosol | 6.3.2.3 | WP_027199572.1 | -
FALGTHLs: Formaldehyde glutathione ligase (spontaneous) | Formaldehyde + Reduced glutathione <-> Hydroxymethylglutathione | cytosol | 4.4.1.22 | none (spontaneous) | -
FALDH2: Formaldehyde dehydrogenase | Hydroxymethylglutathione + NAD+ <-> S-Formylglutathione + H+ + NADH | cytosol | 1.1.1, 1.1.1.284 | WP_027198721.1 | -
SFGTHi: S-Formylglutathione hydralase | S-Formylglutathione + H2O -> Formate + Reduced glutathione + H+ | cytosol | 3.1.2.12 | WP_027198720.1 | -
GTHOr: Glutathione oxidoreductase | Oxidized glutathione + H+ + NADPH <-> 2 Reduced glutathione + NADP+ | cytosol | 1.8.1.7 | WP_027198152.1 | -
GLUTRS: Glutamyl-tRNA synthetase | ATP + L-Glutamate + TRNA (Glu) -> AMP + L-Glutamyl-tRNA(Glu) + Diphosphate | cytosol | 6.1.1.24 | WP_027197128.1 or WP_027198034.1 | -
GLUTRR: Glutamyl-tRNA reductase | L-Glutamyl-tRNA(Glu) + H+ + NADPH -> L-Glutamate 1-semialdehyde + NADP+ + TRNA (Glu) | cytosol | 1.2.1.70 | WP_027198987.1 | -
G1SAT: Glutamate-1-semialdehyde aminotransferase | L-Glutamate 1-semialdehyde <-> 5-Amino-4-oxopentanoate | cytosol | 5.4.3.8 | WP_027198555.1 | -
PPBNGS: Porphobilinogen synthase | 2 5-Amino-4-oxopentanoate -> H+ + 2 H2O + Porphobilinogen | cytosol | 4.2.1.24 | WP_027199068.1 | -
HMBS: Hydroxymethylbilane synthase | H2O + 4 Porphobilinogen -> Hydroxymethylbilane + 4 Ammonium | cytosol | 4.3.1.8 | WP_071336554.1 | -
UPP3S: Uroporphyrinogen-III synthase | Hydroxymethylbilane -> H2O + Uroporphyrinogen III | cytosol | 4.2.1.75 | WP_027196958.1 or WP_027197029.1 | -
UPP3MT: Uroporphyrinogen methyltransferase | 2 S-Adenosyl-L-methionine + Uroporphyrinogen III -> 2 S-Adenosyl-L-homocysteine + Dihydrosirohydrochlorin + H+ | cytosol | 2.1.1.107 | WP_027196461.1 or WP_027196958.1 or WP_027197029.1 | -
SHCHD2: Sirohydrochlorin dehydrogenase (NAD) | Dihydrosirohydrochlorin + NAD+ -> H+ + NADH + Sirohydrochlorin | cytosol | 1.3.1.76 | WP_027196958.1 | -
SHCHF: Sirohydrochlorin ferrochelatase | Fe2+ + Sirohydrochlorin -> 3 H+ + Siroheme | cytosol | 4.99.1.4 | WP_027196958.1 | -
UPPDC1: Uroporphyrinogen decarboxylase (uroporphyrinogen III) | 4 H+ + Uroporphyrinogen III -> 4 CO2 + Coproporphyrinogen III | cytosol | 4.1.1.37 | WP_027199256.1 | -
CPPPGO: Coproporphyrinogen oxidase (O2 required) | Coproporphyrinogen III + 2 H+ + O2 -> 2 CO2 + 2 H2O + Protoporphyrinogen IX | cytosol | 1.3.3.3 | WP_027197171.1 | -
PPPGO: Protoporphyrinogen oxidase (aerobic) | 1.5 O2 + Protoporphyrinogen IX -> 3 H2O + Protoporphyrin | cytosol | 1.3.3.4 | WP_027198836.1 or WP_027198989.1 | -
FCLT: Ferrochelatase | Fe2+ + Protoporphyrin -> 2 H+ + Protoheme | cytosol | 4.99.1.1 | WP_027196754.1 | -
CPPPGO2: Oxygen Independent coproporphyrinogen-III oxidase | 2 S-Adenosyl-L-methionine + Coproporphyrinogen III -> 2 CO2 + 2 5'-Deoxyadenosine + 2 L-Methionine + Protoporphyrinogen IX | cytosol | 1.3.99.22 | WP_027198506.1 or WP_071336686.1 | -
5DOAN: 5'-deoxyadenosine nuclosidase | 5'-Deoxyadenosine + H2O -> 5'-deoxyribose + Adenine | cytosol | - | WP_027198253.1 | -
OHPBAT: O-Phospho-4-hydroxy-L-threonine:2-oxoglutarate aminotransferase | L-Glutamate + 2-Oxo-3-hydroxy-4-phosphobutanoate <-> 2-Oxoglutarate + O-Phospho-4-hydroxy-L-threonine | cytosol | 2.6.1.52 | WP_027198440.1 | -
AMMQLT8: S-adenosylmethione:2-demthylmenaquinole methyltransferase (menaquinone 8) | 2-Demethylmenaquinol 8 + S-Adenosyl-L-methionine -> S-Adenosyl-L-homocysteine + H+ + Menaquinol 8 | cytosol | 2.1.1.163 | WP_027196909.1 or WP_027199669.1 | -
AMPMS: 4-amino-2-methyl-5-phosphomethylpyrimidine synthetase | 5-amino-1-(5-phospho-D-ribosyl)imidazole + H2O -> 4-Amino-2-methyl-5-phosphomethylpyrimidine + 2 Formate + 4 H+ | cytosol | - | WP_027198185.1 | -
PMPK: Phosphomethylpyrimidine kinase | 4-Amino-2-methyl-5-phosphomethylpyrimidine + ATP -> 2-Methyl-4-amino-5-hydroxymethylpyrimidine diphosphate + ADP | cytosol | 2.7.4.7 | WP_027196845.1 or WP_027198019.1 | -
2MAHMP: 2-Methyl-4-amino-5-hydroxymethylpyrimidine diphosphatase | 2-Methyl-4-amino-5-hydroxymethylpyrimidine diphosphate + H2O -> 4-Amino-2-methyl-5-phosphomethylpyrimidine + H+ + Phosphate | cytosol | - | WP_027199221.1 or WP_027199709.1 | -
AMPMS2: 4-amino-2-methyl-5-phosphomethylpyrimidine synthetase | 5-amino-1-(5-phospho-D-ribosyl)imidazole + H2O + NAD+ -> 4-Amino-2-methyl-5-phosphomethylpyrimidine + 2 Formate + 3 H+ + NADH | cytosol | - | WP_027198185.1 | -
ASP1DC: Aspartate 1-decarboxylase | L-Aspartate + H+ -> Beta-Alanine + CO2 | cytosol | 4.1.1.15 | WP_027196986.1 | -
PANTS: Pantothenate synthase | Beta-Alanine + ATP + (R)-Pantoate -> AMP + H+ + (R)-Pantothenate + Diphosphate | cytosol | 6.3.2.1 | WP_027194282.1 | -
PNTK: Pantothenate kinase | ATP + (R)-Pantothenate -> D-4'-Phosphopantothenate + ADP + H+ | cytosol | 2.7.1.33 | WP_027199547.1 | -
PPNCL2: Phosphopantothenate-cysteine ligase | D-4'-Phosphopantothenate + CTP + L-Cysteine -> N-((R)-4-Phosphopantothenoyl)-L-cysteine + CMP + H+ + Diphosphate | cytosol | 6.3.2.5 | WP_027198626.1 | -
PPCDC: Phosphopantothenoylcysteine decarboxylase | N-((R)-4-Phosphopantothenoyl)-L-cysteine + H+ -> CO2 + Pantetheine 4'-phosphate | cytosol | 4.1.1.36 | WP_027198626.1 | -
PTPATi: Pantetheine-phosphate adenylyltransferase | ATP + H+ + Pantetheine 4'-phosphate -> Dephospho-CoA + Diphosphate | cytosol | 2.7.7.3 | WP_027199615.1 | -
DPCOAK: Dephospho-CoA kinase | ATP + Dephospho-CoA -> ADP + CoA + H+ | cytosol | 2.7.1.24 | WP_027198907.1 | -
ASPO3: L-aspartate oxidase | L-Aspartate + Ubiquinone-8 -> H+ + Iminoaspartate + Ubiquinol-8 | cytosol | - | WP_027197802.1 or WP_027198617.1 | -
ASPO5: L-aspartate oxidase | L-Aspartate + Fumarate -> H+ + Iminoaspartate + Succinate | cytosol | 1.5.99 | WP_027197802.1 or WP_027198617.1 | -
ASPO6: L-aspartate oxidase | L-Aspartate + O2 -> H+ + Hydrogen peroxide + Iminoaspartate | cytosol | 1.4.3.16 | WP_027197802.1 or WP_027198617.1 | -
BTS2: Biotin synthase (ala-L producing) | L-Cysteine + Dethiobiotin -> L-Alanine + Biotin + 2 H+ | cytosol | - | WP_027199513.1 | -
BTS3r: Biotin synthase | Dethiobiotin + 2 Sulfur <-> Biotin + Hydrogen sulfide | cytosol | 2.8.1.6 | - | -
BTS4: Biotin synthase | S-Adenosyl-L-methionine + Dethiobiotin + Sulfur -> Biotin + 5'-Deoxyadenosine + H+ + L-Methionine | cytosol | 2.8.1.6 | WP_027199513.1 | -
CHRPL: Chorismate pyruvate lyase | Chorismate -> 4-Hydroxybenzoate + Pyruvate | cytosol | 4.1.3.40 | WP_071336550.1 | -
CPMPS: Cyclic pyranopterin monophosphate synthase | GTP + H2O -> Cyclic pyranopterin monophosphate + Diphosphate | cytosol | 4.1.99.18 | (WP_027198362.1 and WP_027198754.1) or (WP_027198754.1 and WP_051374102.1) | -
MPTS: Molybdopterin synthase | Cyclic pyranopterin monophosphate + Cu2+ + 2 MoaD Protein with thiocarboxylate -> 5 H+ + 2 MoaD Protein with carboxylate + Molybdopterin | cytosol | - | WP_027197565.1 and WP_027197566.1 | -
MPTSS: Molybdopterin synthase sulfurylase | ATP + H+ + MoaD Protein with carboxylate -> MoaD Protein with bound AMP + Diphosphate | cytosol | - | WP_027198687.1 or WP_027199575.1 | -
MOADSUx: MoaD sulfuration (nadh, assumed) | IscS with bound sulfur + MoaD Protein with bound AMP + NADH -> AMP + IscS sulfur acceptor protein + MoaD Protein with thiocarboxylate + NAD+ | cytosol | - | WP_027197565.1 and WP_027198117.1 | -
ICYSDS: ISC Cysteine desulfuration | L-Cysteine + IscS sulfur acceptor protein -> L-Alanine + IscS with bound sulfur | cytosol | - | WP_027198117.1 | -
I2FE2SR: ISC [2Fe-2S] regeneration | [2Fe-1S] desulfurated iron-sulfur cluster + IscS with bound sulfur + IscU scaffold protein -> 4 H+ + IscS sulfur acceptor protein + IscU with bound [2Fe-2S] cluster | cytosol | - | WP_027198116.1 and WP_027198117.1 | -
I2FE2SS2: ISC [2Fe-2S] Synthesis II | FADH2 + 2 Fe2+ + 2 IscS with bound sulfur + IscU with bound [2Fe-2S] cluster -> FAD + 6 H+ + 2 IscS sulfur acceptor protein + IscU with two bound [2Fe-2S] clusters | cytosol | - | WP_027198116.1 and WP_027198117.1 and WP_027199059.1 | -
I4FE4SR: ISC [4Fe-4S] Reduction | FADH2 + 2 H+ + IscU with two bound [2Fe-2S] clusters -> FAD + IscU with bound [4Fe-4S] cluster | cytosol | - | WP_027198116.1 | -
I4FE4ST: ISC [4Fe-4S] Transfer | 4 H+ + IscU with bound [4Fe-4S] cluster -> [4Fe-4S] iron-sulfur cluster + IscU scaffold protein | cytosol | - | WP_027198115.1 and WP_027198116.1 | -
LIPOS: Lipoate synthase | [4Fe-4S] iron-sulfur cluster + 2 S-Adenosyl-L-methionine + H+ + NAD+ + Octanoate (protein bound) -> [2Fe-2S] iron-sulfur cluster + 2 5'-Deoxyadenosine + 2 Fe2+ + Lipoate (protein bound) + 2 L-Methionine + NADH | cytosol | - | WP_027199562.1 | -
BTS5: Biotin synthase | [2Fe-2S] iron-sulfur cluster + S-Adenosyl-L-methionine + Dethiobiotin -> [2Fe-1S] desulfurated iron-sulfur cluster + Biotin + 5'-Deoxyadenosine + H+ + L-Methionine | cytosol | - | WP_027199513.1 | -
I2FE2ST: ISC [2Fe-2S] Transfer | 4 H+ + IscU with bound [2Fe-2S] cluster -> [2Fe-2S] iron-sulfur cluster + IscU scaffold protein | cytosol | - | WP_027198115.1 and WP_027198116.1 | -
MPTAT: Molybdopterin adenylyltransferase | ATP + H+ + Molybdopterin -> Adenylated molybdopterin + Diphosphate | cytosol | 2.7.7.75 | WP_082194650.1 | -
BMOCOS: Bis-molybdenum cofactor synthase | Molybdenum cofactor + Adenylated molybdopterin -> AMP + Bis-molybdenum cofactor + Cu2+ | cytosol | - | WP_027198364.1 | -
BMOGDS1: Bis-molybdopterin guanine dinucleotide synthase (single GDP) | Bis-molybdenum cofactor + GTP + H+ -> Bis-molybdopterin mono-guanine dinucleotide + Diphosphate | cytosol | - | WP_027198363.1 or WP_027199684.1 | -
BMOGDS2: Bis-molybdopterin guanine dinucleotide synthase | Bis-molybdopterin mono-guanine dinucleotide + GTP + H+ -> Bis-molybdopterin guanine dinucleotide + Diphosphate | cytosol | - | WP_027198363.1 or WP_027199684.1 | -
MOCOS: Molybdenum cofactor synthase | 2 H+ + Molybdate + Adenylated molybdopterin -> AMP + Cu2+ + H2O + Molybdenum cofactor | cytosol | - | WP_027198364.1 | -
DB4PS: 3,4-Dihydroxy-2-butanone-4-phosphate synthase | D-Ribulose 5-phosphate -> 3,4-dihydroxy-2-butanone 4-phosphate + Formate + H+ | cytosol | 4.1.99.12 | WP_027193807.1 or WP_027198571.1 or WP_034479703.1 | -
RBFSa: Riboflavin synthase | 4-(1-D-Ribitylamino)-5-aminouracil + 3,4-dihydroxy-2-butanone 4-phosphate -> 6,7-Dimethyl-8-(1-D-ribityl)lumazine + 2 H2O + Phosphate | cytosol | 2.5.1.78 | WP_027198572.1 | -
RBFSb: Riboflavin synthase | 2 6,7-Dimethyl-8-(1-D-ribityl)lumazine -> 4-(1-D-Ribitylamino)-5-aminouracil + Riboflavin | cytosol | 2.5.1.9 | WP_027198557.1 | -
FLVR: Flavin reductase | H+ + NADPH + Riboflavin -> NADP+ + Reduced riboflavin | cytosol | 1.5.1.41 | WP_082194626.1 | -
FLVRx: Flavin reductase (NAD) | H+ + NADH + Riboflavin -> NAD+ + Reduced riboflavin | cytosol | 1.5.1.41 | WP_082194626.1 | -
RBFK: Riboflavin kinase | ATP + Riboflavin -> ADP + FMN + H+ | cytosol | 2.7.1.26 | WP_027196421.1 or WP_034480122.1 | -
FMNAT: FMN adenylyltransferase | ATP + FMN + H+ -> FAD + Diphosphate | cytosol | 2.7.7.2 | WP_034480122.1 | -
FMNRx: FMN reductase | FMN + H+ + NADH -> Reduced FMN + NAD+ | cytosol | 1.5.1.42 | WP_027196395.1 or WP_082194626.1 | -
FMNRx2: FMN reductase | FMN + H+ + NADPH -> Reduced FMN + NADP+ | cytosol | 1.5.1.39 | WP_082194626.1 | -
DHNCOAS: 1,4-dihydroxy-2-napthoyl-CoA synthase | H+ + O-Succinylbenzoyl-CoA -> 1,4-dihydroxy-2-napthoyl-CoA + H2O | cytosol | - | WP_027194369.1 | -
DHNCOAT: 1,4-dihydroxy-2-napthoyl-CoA thioesterase | 1,4-dihydroxy-2-napthoyl-CoA + H2O -> CoA + 1,4-Dihydroxy-2-naphthoate + H+ | cytosol | - | WP_027196779.1 | -
E4PD: Erythrose 4-phosphate dehydrogenase | D-Erythrose 4-phosphate + H2O + NAD+ <-> 4-Phospho-D-erythronate + 2 H+ + NADH | cytosol | 1.2.1.72 | - | -
PERD: Erythronate 4-phosphate (4per) dehydrogenase | 4-Phospho-D-erythronate + NAD+ <-> H+ + NADH + 2-Oxo-3-hydroxy-4-phosphobutanoate | cytosol | 1.1.1.290 | - | -
FADRx: FAD reductase | FAD + H+ + NADH -> FADH2 + NAD+ | cytosol | 1.5.1.45 | WP_034478424.1 or WP_082194626.1 | -
FE3Ri: Fe(III) reduction | FADH2 + 2 Fe3+ -> FAD + 2 Fe2+ + 2 H+ | cytosol | - | WP_082194626.1 | -
GDPDPK: GDP diphosphokinase | ATP + GDP -> AMP + H+ + Guanosine 3',5'-bis(diphosphate) | cytosol | 2.7.6.5 | WP_027198219.1 or WP_027198501.1 | -
PPGPPDP: Guanosine-3',5'-bis(diphosphate) 3'-diphosphatase | H2O + Guanosine 3',5'-bis(diphosphate) -> GDP + Diphosphate | cytosol | 3.1.7.2 | WP_027198501.1 | -
GTHRDHpp: Glutathione hydralase (periplasmic) | Reduced glutathione + H2O -> Cys-Gly + L-Glutamate | periplasm | 3.4.19, 3.4.19.13 | WP_027195773.1 | -
GTPCI: GTP cyclohydrolase I | GTP + H2O -> 2-Amino-4-hydroxy-6-(erythro-1,2,3-trihydroxypropyl)dihydropteridine triphosphate + Formate + H+ | cytosol | 3.5.4.16 | WP_027195294.1 or WP_027195781.1 | -
DNTPPA: Dihydroneopterin triphosphate pyrophosphatase | 2-Amino-4-hydroxy-6-(erythro-1,2,3-trihydroxypropyl)dihydropteridine triphosphate + H2O -> Dihydroneopterin monophosphate + H+ + Diphosphate | cytosol | 3.6.1.67 | WP_027198898.1 or WP_027198910.1 or WP_027199345.1 or WP_027199677.1 or WP_063828899.1 | -
DNMPPA: Dihydroneopterin monophosphate dephosphorylase | Dihydroneopterin monophosphate + H2O -> Dihydroneopterin + Phosphate | cytosol | 3.6.1.- | WP_027198898.1 or WP_027199345.1 or WP_063828899.1 | -
DHNPA2r: Dihydroneopterin aldolase reversible | Dihydroneopterin <-> 6-hydroxymethyl dihydropterin + Glycolaldehyde | cytosol | 4.1.2.25 | WP_027195069.1 or WP_027199135.1 | -
HPPK2: 6-hydroxymethyl-dihydropterin pyrophosphokinase | 6-hydroxymethyl dihydropterin + ATP -> 6-hydroxymethyl-dihydropterin pyrophosphate + AMP + H+ | cytosol | 2.7.6.3 | WP_027196762.1 | -
GTPCII2: GTP cyclohydrolase II (25drapp) | GTP + 3 H2O -> 2,5-Diamino-6-(ribosylamino)-4-(3H)-pyrimidinone 5'-phosphate + Formate + 2 H+ + Diphosphate | cytosol | 3.5.4.25 | WP_027193807.1 | -
DHPPDA2: Diaminohydroxyphosphoribosylaminopryrimidine deaminase (25drapp) | 2,5-Diamino-6-(ribosylamino)-4-(3H)-pyrimidinone 5'-phosphate + H+ + H2O -> 5-Amino-6-(5'-phosphoribosylamino)uracil + Ammonium | cytosol | 3.5.4.26 | WP_027198556.1 | -
APRAUR: 5-amino-6-(5-phosphoribosylamino)uracil reductase | 5-Amino-6-(5'-phosphoribosylamino)uracil + H+ + NADPH -> 5-Amino-6-(5'-phosphoribitylamino)uracil + NADP+ | cytosol | 1.1.1.193 | WP_027198556.1 | -
PMDPHT: Pyrimidine phosphatase | 5-Amino-6-(5'-phosphoribitylamino)uracil + H2O -> 4-(1-D-Ribitylamino)-5-aminouracil + Phosphate | cytosol | 3.1.3.- | WP_027199522.1 | -
GTPDPK: GTP diphosphokinase | ATP + GTP -> AMP + Guanosine 3'-diphosphate 5'-triphosphate + H+ | cytosol | 2.7.6.5 | WP_027198219.1 | -
GDPTPDP: Guanosine 3'-diphosphate 5'-triphosphate 3'-diphosphatase | Guanosine 3'-diphosphate 5'-triphosphate + H2O -> GTP + Diphosphate | cytosol | 3.1.7.2 | WP_027198501.1 | -
GTPDPDP: Guanosine-5'-triphosphate,3'-diphosphate diphosphatase | Guanosine 3'-diphosphate 5'-triphosphate + H2O -> H+ + Phosphate + Guanosine 3',5'-bis(diphosphate) | cytosol | 3.6.1.40 | WP_034479553.1 | -
HMPK1: Hydroxymethylpyrimidine kinase (ATP) | 4-Amino-5-hydroxymethyl-2-methylpyrimidine + ATP -> 4-Amino-2-methyl-5-phosphomethylpyrimidine + ADP + H+ | cytosol | 2.7.1.49 | WP_027196845.1 or WP_027197326.1 or WP_027198019.1 | -
LIPOCT: Lipoyl(octanoyl) transferase | H+ + Octanoyl-ACP (n-C8:0ACP) -> Acyl carrier protein + Octanoate (protein bound) | cytosol | - | WP_027199561.1 | -
MOHMT: 3-methyl-2-oxobutanoate hydroxymethyltransferase | 3-Methyl-2-oxobutanoate + H2O + 5,10-Methylenetetrahydrofolate -> 2-Dehydropantoate + 5,6,7,8-Tetrahydrofolate | cytosol | 2.1.2.11 | WP_027196760.1 | -
DPR: 2-dehydropantoate 2-reductase | 2-Dehydropantoate + H+ + NADPH -> NADP+ + (R)-Pantoate | cytosol | 1.1.1.169 | WP_027194166.1 or WP_027195839.1 | -
NADDP: NAD diphosphatase | H2O + NAD+ -> AMP + 2 H+ + NMN | cytosol | 3.6.1.9 | WP_027198002.1 or WP_071336537.1 | -
NMNN: NMN nucleosidase | H2O + NMN -> H+ + Nicotinamide + Alpha-D-Ribose 5-phosphate | cytosol | 3.2.2.14 | - | -
NNAM: Nicotinamidase | H2O + Nicotinamide -> Nicotinate + Ammonium | cytosol | 3.5.1.19 | WP_027195197.1 | -
NAMNPP: Nicotinic acid mononucleotide pyrophosphorylase | ATP + H2O + Nicotinate + 5-Phospho-alpha-D-ribose 1-diphosphate -> ADP + Nicotinate D-ribonucleotide + Phosphate + Diphosphate | cytosol | 6.3.4.21 | WP_027198370.1 | -
NADK: NAD kinase | ATP + NAD+ -> ADP + H+ + NADP+ | cytosol | 2.7.1.23 | WP_027196752.1 | -
NADS1: NAD synthase (nh3) | ATP + Deamino-NAD+ + Ammonium -> AMP + H+ + NAD+ + Diphosphate | cytosol | 6.3.1.5 | WP_027194821.1 or WP_027197048.1 or WP_027199708.1 | -
NPHS: Naphthoate synthase | O-Succinylbenzoyl-CoA -> CoA + 1,4-Dihydroxy-2-naphthoate | cytosol | 4.1.3.36 | WP_027194369.1 | -
RNMK: Ribosylnicotinamide kinase | ATP + N Ribosylnicotinamide C11H15N2O5 -> ADP + H+ + NMN | cytosol | 2.7.1.22 | WP_027197702.1 | -